Organism: Aegilops tauschii
Source: MapMan bin assignment (PLAZA 5.0)

Genes assigned to this bin (1):
- AET1Gv20632900

MapMan bin: External stimuli response > salinity > SOS (Salt Overly Sensitive) signalling pathway > SOS3-SOS2 signalling > calcium-dependent SOS2 activator (SOS3)
Identifier: 26.6.1.1.1
Parent bin: External stimuli response > salinity > SOS (Salt Overly Sensitive) signalling pathway > SOS3-SOS2 signalling
